Glycolysis in Pyxidicoccus fallax

Class: Carbohydrate degradation. Proteins placed by automatic annotation (unreviewed entries).

Sub-pathway: D-glyceraldehyde 3-phosphate and glycerone phosphate from D-glucose
Step 2 of 4: glucose-6-phosphate isomerase (EC 5.3.1.9). Genes: pgi (HG543_22260, A0A848LIP6)
  alpha-D-glucose 6-phosphate = beta-D-fructose 6-phosphate [RHEA:11816]
Step 3 of 4: 6-phosphofructokinase (EC 2.7.1.11). Genes: pfkA (HG543_35485, A0A848LQE8), pfkA (HG543_51345, A0A848M1G4)
  beta-D-fructose 6-phosphate + ATP = beta-D-fructose 1,6-bisphosphate + ADP + H(+) [RHEA:16109]

Sub-pathway: D-glyceraldehyde 3-phosphate from glycerone phosphate
Step 1 of 1: triose-phosphate isomerase (EC 5.3.1.1). Genes: tpiA (HG543_14255, A0A848LCP5)
  D-glyceraldehyde 3-phosphate = dihydroxyacetone phosphate [RHEA:18585]

Sub-pathway: pyruvate from D-glyceraldehyde 3-phosphate
Step 2 of 5: phosphoglycerate kinase (EC 2.7.2.3). Genes: pgk (HG543_14260, A0A848LFT9)
  (2R)-3-phosphoglycerate + ATP = (2R)-3-phospho-glyceroyl phosphate + ADP [RHEA:14801]
Step 3 of 5: phosphoglycerate mutase (2,3-diphosphoglycerate-dependent) (EC 5.4.2.11); phosphoglycerate mutase (2,3-diphosphoglycerate-independent) (EC 5.4.2.12). Genes: gpmI (HG543_28920, A0A848LM88), gpmA (HG543_52625, A0A848LZA2)
  (2R)-2-phosphoglycerate = (2R)-3-phosphoglycerate [RHEA:15901]
Step 4 of 5: phosphopyruvate hydratase (EC 4.2.1.11). Genes: eno (HG543_04310, A0A848LB63)
  (2R)-2-phosphoglycerate = phosphoenolpyruvate + H2O [RHEA:10164]
Step 5 of 5: pyruvate kinase (EC 2.7.1.40). Genes: pyk (HG543_00675, A0A848L957), pyk (HG543_14020, A0A848LA75), pyk (HG543_31045, A0A848LNU1)
  pyruvate + ATP = phosphoenolpyruvate + ADP + H(+) [RHEA:18157]
